Organism: Parabacteroides distasonis ATCC 8503. Proteins placed by automatic annotation (unreviewed entries).

Sub-pathway: 7,8-diaminononanoate from 8-amino-7-oxononanoate (SAM route)
Step 1 of 1: adenosylmethionine--8-amino-7-oxononanoate transaminase (EC 2.6.1.62). Genes: bioA (BDI_1914, A6LD85)
  (8S)-8-amino-7-oxononanoate + S-adenosyl-L-methionine = S-adenosyl-4-methylsulfanyl-2-oxobutanoate + (7R,8S)-7,8-diammoniononanoate [RHEA:16861]

Sub-pathway: biotin from 7,8-diaminononanoate
Step 1 of 2: dethiobiotin synthase (EC 6.3.3.3). Genes: bioD (BDI_1918, A6LD89)
  (7R,8S)-7,8-diammoniononanoate + CO2 + ATP = (4R,5S)-dethiobiotin + ADP + phosphate + 3 H(+) [RHEA:15805]
  (7R,8S)-8-amino-7-(carboxyamino)nonanoate + ATP = (4R,5S)-dethiobiotin + ADP + phosphate + H(+) [RHEA:63684]

Not placed at a step:
Member: malonyl-[acyl-carrier protein] O-methyltransferase (EC 2.1.1.197). Genes: bioC (BDI_1917, A6LD88)
  malonyl-[ACP] + S-adenosyl-L-methionine = malonyl-[ACP] methyl ester + S-adenosyl-L-homocysteine [RHEA:17105]

Pathway: biotin biosynthesis (cofactor biosynthesis) in Parabacteroides distasonis ATCC 8503.
